EMBL GEMs Lawsonella clevelandensis X1036, a genome-scale metabolic model of Lawsonella clevelandensis X1036: subsystems with one or two reactions
The model file names no subsystems; reactions are grouped by the subsystem or pathway that their identifiers have in BiGG, VMH, KEGG or MetaCyc, so a group may be only a fragment of its pathway.

1. R Propane 1 2 diol dehydratase
   (R)-Propane-1,2-diol -> H2O + Propanal  (cytosol)
Subsystem: 1 2 Propanediol Catabolism

1. 3 Hydroxyacyl ACPCoA Transacylase
   (R)-3-Hydroxytetradecanoyl-[acyl-carrier protein] + CoA <-> Acyl carrier protein + (R)-3-hydroxytetradecanoyl-coa  (cytosol)
2. 3R  3 Hydroxyacyl CoANADP oxidoreductase, EC 1.1.1.36
   3-Oxotetradecanoyl-CoA + H+ + NADPH <-> NADP+ + (R)-3-hydroxytetradecanoyl-coa  (cytosol)
   Genes: WP_053962624.1
Subsystem: PHAs Metabolism

1. Phosphoacetylglucosamine mutase, EC 5.4.2.3
   N-Acetyl-D-glucosamine 6-phosphate <-> N-Acetyl-D-glucosamine 1-phosphate  (cytosol)
   Genes: glmM
Subsystem: Aminosugars metabolism

1. Acetolactate decarboxylase, EC 4.1.1.5
   (S)-2-Acetolactate + H+ -> CO2 + R Acetoin  (cytosol)
Subsystem: Carbohydrate Metabolism

1. Acetyl-CoA synthase (propionate), EC 6.2.1.17
   ATP + CoA + Propionate (n-C3:0) -> AMP + Propanoyl-CoA + Diphosphate  (cytosol)
   Genes: acs
Subsystem: Propanoate metabolism

1. Adenosine kinase
   Adenosine + GTP -> AMP + GDP + H+  (cytosol)
   Genes: IY73_RS07315
2. Adenosine kinase
   Adenosine + DGTP -> AMP + DGDP + H+  (cytosol)
   Genes: IY73_RS07315
Subsystem: Purine synthesis

1. 4 amino 5 hydroxymethyl 2 methylpyrimidine synthetase
   5-amino-1-(5-phospho-D-ribosyl)imidazole + 2 H+ -> 4-Amino-5-hydroxymethyl-2-methylpyrimidine + Glycolaldehyde + Phosphate  (cytosol)
   Genes: thiC
Subsystem: Thiamine metabolism

1. Phosphoribosylaminoimidazole carboxylase, EC 4.1.1.21
   5-amino-1-(5-phospho-D-ribosyl)imidazole + CO2 <-> 5-amino-1-(5-phospho-D-ribosyl)imidazole-4-carboxylate + H+  (cytosol)
   Genes: (purE and IY73_RS06060) or (WP_053962735.1 and IY73_RS06060)
Subsystem: IMP Biosynthesis

1. L-alanine dehydrogenase, EC 1.4.1.1
   L-Alanine + H2O + NAD+ -> H+ + NADH + Ammonium + Pyruvate  (cytosol)
   Genes: ald
2. Ornithine transacetylase, EC 2.3.1.35
   N2-Acetyl-L-ornithine + L-Glutamate <-> N-Acetyl-L-glutamate + Ornithine  (cytosol)
   Genes: argJ
Subsystem: Amino Acid Metabolism

1. S-adenosylmethione:2-demthylmenaquinone methyltransferase (menaquinone 8)
   2-Demethylmenaquinone 8 + S-Adenosyl-L-methionine + H+ -> S-Adenosyl-L-homocysteine + Menaquinol 8  (cytosol)
   Genes: IY73_RS03000
Subsystem: Ubiquinone Biosynthesis

1. Amylose hydrolysis by alpha-1,4-amylase
   199 H2O + Amylose (n=300 repeat units, alpha-1,4-glc) -> 100 D-Glucose + 100 Maltose  (extracellular space)
   Genes: WP_053961509.1
Subsystem: Starch metabolism

1. Beta-glucosidase, EC 3.2.1.74
   H2O + Cellobiose -> 2 D-Glucose  (cytosol)
   Genes: IY73_RS00820
2. Maltose phosphorylase, EC 2.4.1.8
   Maltose + Phosphate -> D-Glucose + Beta D Glucose 1 phosphate  (cytosol)
   Genes: WP_082345585.1
Subsystem: Starch and sucrose metabolism

1. Celluase
   2 H2O + Cellulose (n=6 repeating units) -> 3 Cellobiose  (cytosol)
Subsystem: Cellulose Metabolism

1. D amino acid oxidase, EC 1.4.3.3
   D-Alanine + H2O + O2 -> Hydrogen peroxide + Ammonium + Pyruvate  (cytosol)
   Genes: IY73_RS03350
Subsystem: Other Amino Acid Metabolism

1. DCMP deaminase, EC 3.5.4.12
   DCMP + H+ + H2O <-> DUMP + Ammonium  (cytosol)
2. DCTP deaminase, EC 3.5.4.13
   CTP + H+ + H2O -> Ammonium + UTP  (cytosol)
   Genes: dcd
Subsystem: Pyrimidine metabolism

1. Dihydroneopterin aldolase
   Dihydroneopterin -> Glycolaldehyde + 2 Amino 4 hydroxy 6 hydroxymethyl 7 8 dihydropteridine  (cytosol)
2. PABB, EC 2.6.1.85
   Chorismate + Ammonium -> 4-amino-4-deoxychorismate + H2O  (cytosol)
   Genes: IY73_RS06380
Subsystem: Folate biosynthesis

1. DHORD3, EC 1.3.3.1
   (S)-Dihydroorotate + Menaquinone 6 <-> Orotate + Menaquinol 6  (cytosol)
   Genes: IY73_RS00195
Subsystem: UTP/CTP de novo Synthesis

1. GTP cyclohydrolase II
   GTP + 3 H2O -> Formate + 2 H+ + Diphosphate + 2 5 Diamino 6 hydroxy 4 5 phosphoribosylamino pyrimidine  (cytosol)
   Genes: IY73_RS00340
2. Diaminohydroxyphosphoribosylaminopyrimidine deaminase
   H+ + H2O + 2 5 Diamino 6 hydroxy 4 5 phosphoribosylamino pyrimidine -> 5-Amino-6-(5'-phosphoribosylamino)uracil + Ammonium  (cytosol)
   Genes: ribD
Subsystem: Riboflavin metabolism

1. Fatty acid  CoA ligase  tetradecanoate
   ATP + CoA + Tetradecanoate (n-C14:0) -> AMP + Diphosphate + Tetradecanoyl-CoA (n-C14:0CoA)  (cytosol)
   Genes: IY73_RS03150
Subsystem: Fatty Acid Degradation

1. D Fructose 1 phosphate D glyceraldehyde 3 phosphate lyase, EC 4.1.2.13
   D-Fructose 1-phosphate <-> Dihydroxyacetone phosphate + D-Glyceraldehyde  (cytosol)
2. Mannose 1 phosphate guanylyltransferase, EC 2.7.7.13
   GTP + H+ + D-Mannose 1-phosphate -> GDP-D-mannose + Diphosphate  (cytosol)
   Genes: manB
Subsystem: Fructose and mannose metabolism

1. Quinon:iron(III) oxidoreductase
   2 Fe3+ [extracellular space] + Ubiquinol [cytosol] -> 2 Fe2+ [extracellular space] + 2 H+ [extracellular space] + Ubiquinone [cytosol]
Subsystem: Energy Metabolism

1. Galactose 1 phosphate uridylyltransferase, EC 2.7.7.64
   Alpha-D-Galactose 1-phosphate + H+ + UTP <-> Diphosphate + UDPgalactose  (cytosol)
   Genes: IY73_RS04090 or WP_082345271.1
Subsystem: Galactose metabolism

1. Glucan hydrolysis by beta-1,4- and beta-1,3 glucosidase
   3 H2O + Beta-1,3/1,4-glucan (Barley, n=4, Glc beta1->3,4 Glc) -> 4 D-Glucose  (cytosol)
   Genes: IY73_RS00820
2. Glucan hydrolysis by beta-1,4- and beta-1,3 glucosidase
   5 H2O + Beta-1,3/1,4-glucan (Barley, n=6, Glc beta1->3,4 Glc) -> 6 D-Glucose  (cytosol)
   Genes: IY73_RS00820
Subsystem: Glucan Metabolism

1. 4-aminobutyrate/glutamate antiport
   4-Aminobutanoate [cytosol] + L-Glutamate [extracellular space] <-> L-Glutamate [cytosol] + 4-Aminobutanoate [extracellular space]
Subsystem: Putative Transporters

1. Glutaminase, EC 6.3.5.5
   L-Glutamine + H2O -> L-Glutamate + Ammonium  (cytosol)
   Genes: IY73_RS06380
2. Glutamate dehydrogenase (NADP), EC 1.4.1.4
   L-Glutamate + H2O + NADP+ <-> 2-Oxoglutarate + H+ + NADPH + Ammonium  (cytosol)
   Genes: gdhA
Subsystem: Glutamate metabolism

1. Glyoxalate carboligase, EC 4.1.1.47
   2 Glyoxylate + H+ -> 2-Hydroxy-3-oxopropanoate + CO2  (cytosol)
2. Glycerate kinase, EC 2.7.1.31
   ATP + (R)-Glycerate -> 3-Phospho-D-glycerate + ADP + H+  (cytosol)
Subsystem: Glyoxylate Metabolism

1. Glycogen hydrolysis by samylases
   1124 H2O + Glycogen (n=1500 repeat units) (glc alpha 1,4/6 glc) -> 750 D-Glucose + 375 Maltose  (extracellular space)
   Genes: WP_053961509.1
Subsystem: Glycogen Metabolism

1. Glycolate oxidase, EC 1.1.3.15
   Glycolate + O2 -> Glyoxylate + Hydrogen peroxide  (cytosol)
   Genes: IY73_RS04740
2. Glycine oxidase, EC 1.4.3.19, 1.4.3.3
   Glycine + H2O + O2 -> Glyoxylate + Hydrogen peroxide + Ammonium  (cytosol)
   Genes: IY73_RS03350
Subsystem: Glyoxylate and dicarboxylate metabolism

1. Glutathione peridoxase, EC 1.11.1.9
   2 Reduced glutathione + Hydrogen peroxide -> Oxidized glutathione + 2 H2O  (cytosol)
   Genes: IY73_RS03585
Subsystem: Glutathione metabolism

1. Carboxylic acid dissociation
   CO2 + H2O <-> Carbonic acid  (cytosol)
   Genes: IY73_RS06470
Subsystem: Nitrogen metabolism

1. 2-hydroxyhepta-2,4-diene-1,7-dioate isomerase
   2-Hydroxyhepta-2-4-dienedioate <-> 2-Oxohept-3-ene-1,7-dioate  (cytosol)
   Genes: IY73_RS01360
Subsystem: Tyrosine metabolism

1. HSDx, EC 1.1.1.3
   L-Homoserine + NAD+ <-> L-Aspartate 4-semialdehyde + H+ + NADH  (cytosol)
   Genes: IY73_RS01620
Subsystem: Glycine, serine, alanine, and threonine metabolism

1. Potassium transport out via proton antiport
   Potassium [cytosol] + H+ [extracellular space] -> H+ [cytosol] + Potassium [extracellular space]
   Genes: IY73_RS05360 or IY73_RS05355 or WP_082346594.1
Subsystem: Channel-type facilitator

1. Laminaribiase
   H2O + Laminaribiose -> 2 D-Glucose  (cytosol)
   Genes: IY73_RS00820
Subsystem: Laminarine Metabolism

1. 2C-methyl-D-erythritol 2,4 cyclodiphosphate dehydratase
   2-C-methyl-D-erythritol 2,4-cyclodiphosphate + H+ + Ferredoxin (reduced form 4:2) -> 1-hydroxy-2-methyl-2-(E)-butenyl 4-diphosphate + H2O + Ferredoxin (oxidized form 4:2)  (cytosol)
   Genes: ispG
2. Phosphopantothenate-cysteine ligase, EC 6.3.2.5
   D-4'-Phosphopantothenate + CTP + L-Cysteine -> N-((R)-4-Phosphopantothenoyl)-L-cysteine + CDP + H+ + Phosphate  (cytosol)
   Genes: coaBC
Subsystem: Vitamins and Cofactor Biosynthesis

1. L methionine R oxide reductase  trdrd
   Reduced thioredoxin + L methionine R oxide -> H2O + L-Methionine + Oxidized thioredoxin  (cytosol)
   Genes: msrB
2. L methionine R oxide  H2O2
   Hydrogen peroxide + L-Methionine -> H2O + L methionine R oxide  (cytosol)
   Genes: msrB
Subsystem: Amino acids and related molecules

1. Myo Inositol 1 phosphate synthase, EC 5.5.1.4
   D-Glucose 6-phosphate -> 1D-myo-Inositol 1-phosphate  (cytosol)
   Genes: WP_082345431.1
Subsystem: Inositol phosphate metabolism

1. MSHAMID
   H2O + Bimane conjugated mycothiol (mtb) -> 1D-myo-inositol 2-deoxy-D-glucopyranoside + Acetyl-cystine-bimane  (cytosol)
   Genes: mca
2. Mycothiol synthase
   Acetyl-CoA + Cys-1D-myo-inositol 2-deoxy-D-glucopyranoside -> CoA + Mycothiol (reduced)  (cytosol)
   Genes: mshD
Subsystem: Sulfur metabolism

1. 5,10-methylenetetrahydrofolate reductase (Ferredoxin) Electron bifurcating
   H+ + 5,10-Methylenetetrahydrofolate + 2 NADH + Ferredoxin (oxidized form 4:2) <-> 5-Methyltetrahydrofolate + 2 NAD+ + Ferredoxin (reduced form 4:2)  (cytosol)
Subsystem: Wood Ljungadhl Pathway

1. NAPRTase, EC 2.4.2.11
   H+ + Nicotinate + 5-Phospho-alpha-D-ribose 1-diphosphate -> Nicotinate D-ribonucleotide + Diphosphate  (cytosol)
   Genes: IY73_RS06560
Subsystem: Nicotinate and nicotinamide metabolism

1. Nucleoside-triphosphatase (ATP), EC 3.6.4.9
   ATP + H2O -> ADP + H+ + Phosphate  (cytosol)
   Genes: rsgA or dnaK or arc
2. ATP maintenance requirement, EC 3.6.1.15, 3.6.1.3, 3.6.1.5
   ATP + H2O -> ADP + H+ + Phosphate  (cytosol)
   Genes: none (spontaneous)
Subsystem: Biomass and maintenance functions

1. NTRARz
   Nitrate + Reduced thioredoxin -> H2O + Nitrite + Oxidized thioredoxin  (cytosol)
   Genes: IY73_RS00805
Subsystem: Nitrite metabolism

1. 3-oxoacid CoA-transferase (Succinyl-CoA: acetoacetate), EC 2.8.3.5
   Acetoacetate + Succinyl-CoA -> Acetoacetyl-CoA + Succinate  (cytosol)
   Genes: WP_053962271.1
Subsystem: Central Metabolism

1. Pyruvate dehydrogenase (lipoamide), EC 1.2.4.1
   H+ + Pyruvate + Lipoamide -> CO2 + S-Acetyldihydrolipoamide  (cytosol)
   Genes: lpdA
2. Pyruvate dehydrogenase (dihydrolipoamide) reversible, EC 2.3.1.12
   CoA + S-Acetyldihydrolipoamide <-> Acetyl-CoA + Dihydrolipoamide  (cytosol)
Subsystem: Gluconeogenesis

1. Polyphosphate kinase
   ATP + Diphosphate -> ADP + Inorganic triphosphate  (cytosol)
   Genes: ppk2
2. Polyphosphate kinase
   ATP + Phosphate -> ADP + Diphosphate  (cytosol)
   Genes: ppk2
Subsystem: Respiration

1. 4'-Phosphopantothenate:L-cysteine ligase, EC 6.3.2.5
   D-4'-Phosphopantothenate + ATP + L-Cysteine -> N-((R)-4-Phosphopantothenoyl)-L-cysteine + AMP + H+ + Diphosphate  (cytosol)
   Genes: coaBC
Subsystem: CoA Biosynthesis

1. Pyridoxine oxidase, EC 1.4.3.5
   O2 + Pyridoxine -> Hydrogen peroxide + Pyridoxal  (cytosol)
   Genes: WP_096334785.1
Subsystem: Vitamin B6 metabolism

1. SHCHCS
   Isochorismate + Succinic semialdehyde -> 2-Succinyl-6-hydroxy-2,4-cyclohexadiene-1-carboxylate + Pyruvate  (cytosol)
   Genes: menD
2. SHCHF2
   Fe2+ + Sirohydrochlorin 2 -> 2 H+ + Siroheme  (cytosol)
   Genes: cobA
Subsystem: Cofactor Metabolism

1. Succinate:fumarate antiporter
   Succinate [cytosol] + Fumarate [extracellular space] <-> Fumarate [cytosol] + Succinate [extracellular space]
Subsystem: FUM transport

1. Hydrogen peroxide reductase (thioredoxin), EC 1.11.1.16
   Hydrogen peroxide + Reduced thioredoxin -> 2 H2O + Oxidized thioredoxin  (cytosol)
   Genes: IY73_RS01520 and bcp
Subsystem: Cofactor and Prosthetic Group Metabolism

1. Tryptophan transaminase, EC 2.6.1.27
   2-Oxoglutarate + L-Tryptophan <-> L-Glutamate + Indolepyruvate  (cytosol)
   Genes: IY73_RS04655
Subsystem: Tryptophan metabolism

1. Urease, EC 3.5.1.5
   2 H+ + H2O + Urea -> CO2 + 2 Ammonium  (cytosol)
Subsystem: UREA CYCLE

1. Exo-xylosidase
   2 H2O + Xylotriose <-> 3 D-Xylose  (cytosol)
   Genes: IY73_RS00820
2. Exo-xylosidase
   H2O + Xylobiose <-> 2 D-Xylose  (cytosol)
   Genes: IY73_RS00820
Subsystem: Xylan Metabolism